1805478.3 (emmamglass/ProbioticsAndWomensHealth): Valine, leucine and isoleucine biosynthesis
Organism: Olsenella timonensis
17 reactions and 12 genes.
The model file names no subsystems; reactions are grouped by the subsystem or pathway that their identifiers have in BiGG, VMH, KEGG or MetaCyc, so a group may be only a fragment of its pathway.
Identifiers like gpa:GPA_02220 are KEGG genes, often of other species, which seem to stand in for this genome's matching genes.

- 2 Pyruvate + H+ => CO2 + (2S)-2-hydroxy-2-methyl-3-oxobutanoate in the cytosol. (S)-2-acetolactate pyruvate-lyase (carboxylating) (EC 2.2.1.6, 4.1.3.18), encoded by gpa:GPA_02220 or eyy:EGYY_16550 or eyy:EGYY_18330.
- NADPH + H+ + (2S)-2-hydroxy-2-methyl-3-oxobutanoate <=> (2R)-2,3-dihydroxy-3-methylbutanoate + NADP in the cytosol. (R)-2,3-Dihydroxy-3-methylbutanoate:NADP+ oxidoreductase (isomerizing) (EC 1.1.1.86), encoded by cbac:JI75_04215.
- (2R)-2,3-dihydroxy-3-methylbutanoate => H2O + 3-Methyl-2-oxobutanoate in the cytosol. (R)-2,3-Dihydroxy-3-methylbutanoate hydro-lyase (EC 4.2.1.9), encoded by ccu:Ccur_08860.
- H2O + Acetyl-CoA + 3-Methyl-2-oxobutanoate => 2-Isopropylmalate + CoA + H+ in the cytosol. 2-Isopropylmalate Synthase (EC 2.3.3.13, 4.1.3.12), encoded by olo:ADJ70_08680 or bhu:bhn_I2110.
- 2-Isopropylmalate <=> H2O + 2-Isopropylmaleate in the cytosol. Isopropylmalate Isomerase (EC 4.2.1.33), encoded by pcat:Pcatena_02750 or pcat:Pcatena_02740.
- 3-Isopropylmalate <=> 2-Isopropylmaleate + H2O in the cytosol. Isopropylmalate Isomerase (EC 4.2.1.33), encoded by pcat:Pcatena_02750 or pcat:Pcatena_02740.
- Pyruvate + L-Valine <=> L-Alanine + 3-Methyl-2-oxobutanoate in the cytosol. Valine--Pyruvate Aminotransferase (EC 2.6.1.66), encoded by lrn:CMV25_06685 or caer:CSV91_00450.
- (2S)-2-hydroxy-2-methyl-3-oxobutanoate <=> 2-Oxo-3-hydroxyisovalerate in the cytosol. (S)-2-Acetolactate methylmutase (EC 1.1.1.86, 5.4.99.3), encoded by cbac:JI75_04215.
- NADP + 2,3-Dihydroxy-isovalerate <=> NADPH + H+ + 2-Oxo-3-hydroxyisovalerate in the cytosol. (R)-2,3-Dihydroxy-3-methylbutanoate:NADP+ oxidoreductase (EC 1.1.1.86), encoded by cbac:JI75_04215.
- 2,3-Dihydroxy-3-methylvalerate + NADP <=> NADPH + H+ + (R)-3-Hydroxy-3-methyl-2-oxopentanoate in the cytosol. (R)-2,3-Dihydroxy-3-methylpentanoate:NADP+ oxidoreductase (EC 1.1.1.86), encoded by cbac:JI75_04215.
- 2-Aceto-2-hydroxybutanoate <=> (R)-3-Hydroxy-3-methyl-2-oxopentanoate in the cytosol. (S)-2-Aceto-2-hydroxybutanoate:NADP+ oxidoreductase (isomerizing) (EC 1.1.1.86, 5.4.99.3), encoded by cbac:JI75_04215.
- D-Citramalate <=> H2O + Citraconate in the cytosol. (R)-2-Methylmalate Hydro-Lyase (EC 4.2.1.35), encoded by pcat:Pcatena_02750 or pcat:Pcatena_02740.
- Citraconate + H2O <=> D-erythro-3-Methylmalate in the cytosol. 2-methylmaleate hydratase, encoded by pcat:Pcatena_02750 or pcat:Pcatena_02740.
- NAD + D-erythro-3-Methylmalate => NADH + CO2 + 2-Oxobutyrate in the cytosol. (2R,3S)-3-methylmalate:NAD+ oxidoreductase (EC 1.1.1.85), encoded by ols:Olsu_1542.
- Pyruvate + H+ + 2-Oxobutyrate <=> CO2 + 2-Aceto-2-hydroxybutanoate in the cytosol. Acetolactate Synthase (EC 2.2.1.6), encoded by gpa:GPA_02220 or eyy:EGYY_16550 or eyy:EGYY_18330.
- 2,3-Dihydroxy-3-methylvalerate => H2O + 3MOP in the cytosol. Dihydroxy-Acid Dehydratase (EC 4.2.1.9), encoded by ccu:Ccur_08860.
- NAD + 3-Isopropylmalate <=> 2-isopropyl-3-oxosuccinate + NADH + H+ in the cytosol. (2R,3S)-3-isopropylmalate:NAD+ oxidoreductase (EC 1.1.1.85), encoded by ols:Olsu_1542.